KBase model GCF_000828915.1: Reactions with no subsystem (part 2 of 2)
Organism: Serpentinimonas maccroryi
206 reactions and 165 genes.

97. 13-methyl-tetra-decanoyl-ACP:malonyl-[acyl-carrier-protein] C-acyltransferase (decarboxylating), EC 2.3.1.0
   Malonyl-acyl-carrierprotein- + 13-methyl-tetra-decanoyl-ACP => CO2 + ACP + 15-methyl-3-oxo-hexa-decanoyl-ACP  (cytosol)
   Genes: SMCB_RS08370 and SMCB_RS08390

98. 15-methyl-3-oxo-hexa-decanoyl-ACP:NADP+ oxidoreductase, EC 1.1.1.0
   NADPH + H+ + 15-methyl-3-oxo-hexa-decanoyl-ACP <=> NADP + 15-methyl-3-hydroxy-hexa-decanoyl-ACP  (cytosol)
   Genes: SMCB_RS06230 and SMCB_RS07495 and SMCB_RS08380 and SMCB_RS06670 and SMCB_RS08730

99. 15-methyl-3-hydroxy-hexa-decanoyl-ACP hydro-lyase, EC 4.2.1.0
   15-methyl-3-hydroxy-hexa-decanoyl-ACP => H2O + 15-methyl-trans-hexa-dec-2-enoyl-ACP  (cytosol)

100. 15-methyl-trans-hexa-dec-2-enoyl-ACP:NAD+ oxidoreductase (A-specific), EC 1.3.1.0
   NADH + H+ + 15-methyl-trans-hexa-dec-2-enoyl-ACP => NAD + 15-methyl-hexa-decanoyl-ACP  (cytosol)
   Genes: SMCB_RS11125 and SMCB_RS06895

101. 4-methyl-3-oxo-pentanoyl-ACP:NADP+ oxidoreductase, EC 1.1.1.0
   NADPH + H+ + 4-methyl-3-oxo-pentanoyl-ACP <=> NADP + 4-methyl-3-hydroxy-pentanoyl-ACP  (cytosol)
   Genes: SMCB_RS06230 and SMCB_RS07495 and SMCB_RS08380 and SMCB_RS06670 and SMCB_RS08730

102. 4-methyl-3-oxo-hexanoyl-ACP:NADP+ oxidoreductase, EC 1.1.1.0
   NADPH + H+ + 4-methyl-3-oxo-hexanoyl-ACP <=> NADP + 4-methyl-3-hydroxy-hexanoyl-ACP  (cytosol)
   Genes: SMCB_RS06230 and SMCB_RS07495 and SMCB_RS08380 and SMCB_RS06670 and SMCB_RS08730

103. 4-methyl-3-hydroxy-hexanoyl-ACP hydro-lyase, EC 4.2.1.0
   4-methyl-3-hydroxy-hexanoyl-ACP => H2O + 4-methyl-trans-hex-2-enoyl-ACP  (cytosol)

104. 4-methyl-trans-hex-2-enoyl-ACP:NAD+ oxidoreductase (A-specific), EC 1.3.1.0
   NADH + H+ + 4-methyl-trans-hex-2-enoyl-ACP => NAD + 4-methyl-hexanoyl-ACP  (cytosol)
   Genes: SMCB_RS11125 and SMCB_RS06895

105. 4-methyl-hexanoyl-ACP:malonyl-[acyl-carrier-protein] C-acyltransferase (decarboxylating), EC 2.3.1.0
   Malonyl-acyl-carrierprotein- + 4-methyl-hexanoyl-ACP => CO2 + ACP + 6-methyl-3-oxo-octanoyl-ACP  (cytosol)
   Genes: SMCB_RS08370 and SMCB_RS08390

106. 6-methyl-3-oxo-octanoyl-ACP:NADP+ oxidoreductase, EC 1.1.1.0
   NADPH + H+ + 6-methyl-3-oxo-octanoyl-ACP <=> NADP + 6-methyl-3-hydroxy-octanoyl-ACP  (cytosol)
   Genes: SMCB_RS06230 and SMCB_RS07495 and SMCB_RS08380 and SMCB_RS06670 and SMCB_RS08730

107. 6-methyl-3-hydroxy-octanoyl-ACP hydro-lyase, EC 4.2.1.0
   6-methyl-3-hydroxy-octanoyl-ACP => H2O + 6-methyl-trans-oct-2-enoyl-ACP  (cytosol)

108. 6-methyl-trans-oct-2-enoyl-ACP:NAD+ oxidoreductase (A-specific), EC 1.3.1.0
   NADH + H+ + 6-methyl-trans-oct-2-enoyl-ACP => NAD + 6-methyl-octanoyl-ACP  (cytosol)
   Genes: SMCB_RS11125 and SMCB_RS06895

109. 6-methyl-octanoyl-ACP:malonyl-[acyl-carrier-protein] C-acyltransferase (decarboxylating), EC 2.3.1.0
   Malonyl-acyl-carrierprotein- + 6-methyl-octanoyl-ACP => CO2 + ACP + 8-methyl-3-oxo-decanoyl-ACP  (cytosol)
   Genes: SMCB_RS08370 and SMCB_RS08390

110. 8-methyl-3-oxo-decanoyl-ACP:NADP+ oxidoreductase, EC 1.1.1.0
   NADPH + H+ + 8-methyl-3-oxo-decanoyl-ACP <=> NADP + 8-methyl-3-hydroxy-decanoyl-ACP  (cytosol)
   Genes: SMCB_RS06230 and SMCB_RS07495 and SMCB_RS08380 and SMCB_RS06670 and SMCB_RS08730

111. 8-methyl-3-hydroxy-decanoyl-ACP hydro-lyase, EC 4.2.1.0
   8-methyl-3-hydroxy-decanoyl-ACP => H2O + 8-methyl-trans-dec-2-enoyl-ACP  (cytosol)

112. 8-methyl-trans-dec-2-enoyl-ACP:NAD+ oxidoreductase (A-specific), EC 1.3.1.0
   NADH + H+ + 8-methyl-trans-dec-2-enoyl-ACP => NAD + 8-methyl-decanoyl-ACP  (cytosol)
   Genes: SMCB_RS11125 and SMCB_RS06895

113. 8-methyl-decanoyl-ACP:malonyl-[acyl-carrier-protein] C-acyltransferase (decarboxylating), EC 2.3.1.0
   Malonyl-acyl-carrierprotein- + 8-methyl-decanoyl-ACP => CO2 + ACP + 10-methyl-3-oxo-dodecanoyl-ACP  (cytosol)
   Genes: SMCB_RS08370 and SMCB_RS08390

114. 10-methyl-3-oxo-dodecanoyl-ACP:NADP+ oxidoreductase, EC 1.1.1.0
   NADPH + H+ + 10-methyl-3-oxo-dodecanoyl-ACP <=> NADP + 10-methyl-3-hydroxy-dodecanoyl-ACP  (cytosol)
   Genes: SMCB_RS06230 and SMCB_RS07495 and SMCB_RS08380 and SMCB_RS06670 and SMCB_RS08730

115. 10-methyl-3-hydroxy-dodecanoyl-ACP hydro-lyase, EC 4.2.1.0
   10-methyl-3-hydroxy-dodecanoyl-ACP => H2O + 10-methyl-trans-dodec-2-enoyl-ACP  (cytosol)

116. 10-methyl-trans-dodec-2-enoyl-ACP:NAD+ oxidoreductase (A-specific), EC 1.3.1.0
   NADH + H+ + 10-methyl-trans-dodec-2-enoyl-ACP => NAD + 10-methyl-dodecanoyl-ACP  (cytosol)
   Genes: SMCB_RS11125 and SMCB_RS06895

117. 10-methyl-dodecanoyl-ACP:malonyl-[acyl-carrier-protein] C-acyltransferase (decarboxylating), EC 2.3.1.0
   Malonyl-acyl-carrierprotein- + 10-methyl-dodecanoyl-ACP => CO2 + ACP + 12-methyl-3-oxo-tetra-decanoyl-ACP  (cytosol)
   Genes: SMCB_RS08370 and SMCB_RS08390

118. 12-methyl-3-oxo-tetra-decanoyl-ACP:NADP+ oxidoreductase, EC 1.1.1.0
   NADPH + H+ + 12-methyl-3-oxo-tetra-decanoyl-ACP <=> NADP + 12-methyl-3-hydroxy-tetra-decanoyl-ACP  (cytosol)
   Genes: SMCB_RS06230 and SMCB_RS07495 and SMCB_RS08380 and SMCB_RS06670 and SMCB_RS08730

119. 12-methyl-3-hydroxy-tetra-decanoyl-ACP hydro-lyase, EC 4.2.1.0
   12-methyl-3-hydroxy-tetra-decanoyl-ACP => H2O + 12-methyl-trans-tetra-dec-2-enoyl-ACP  (cytosol)

120. 12-methyl-trans-tetra-dec-2-enoyl-ACP:NAD+ oxidoreductase (A-specific), EC 1.3.1.0
   NADH + H+ + 12-methyl-trans-tetra-dec-2-enoyl-ACP => NAD + 12-methyl-tetra-decanoyl-ACP  (cytosol)
   Genes: SMCB_RS11125 and SMCB_RS06895

121. 12-methyl-tetra-decanoyl-ACP:malonyl-[acyl-carrier-protein] C-acyltransferase (decarboxylating), EC 2.3.1.0
   Malonyl-acyl-carrierprotein- + 12-methyl-tetra-decanoyl-ACP => CO2 + ACP + 14-methyl-3-oxo-hexa-decanoyl-ACP  (cytosol)
   Genes: SMCB_RS08370 and SMCB_RS08390

122. 14-methyl-3-oxo-hexa-decanoyl-ACP:NADP+ oxidoreductase, EC 1.1.1.0
   NADPH + H+ + 14-methyl-3-oxo-hexa-decanoyl-ACP <=> NADP + 14-methyl-3-hydroxy-hexa-decanoyl-ACP  (cytosol)
   Genes: SMCB_RS06230 and SMCB_RS07495 and SMCB_RS08380 and SMCB_RS06670 and SMCB_RS08730

123. 14-methyl-3-hydroxy-hexa-decanoyl-ACP hydro-lyase, EC 4.2.1.0
   14-methyl-3-hydroxy-hexa-decanoyl-ACP => H2O + 14-methyl-trans-hexa-dec-2-enoyl-ACP  (cytosol)

124. 14-methyl-trans-hexa-dec-2-enoyl-ACP:NAD+ oxidoreductase (A-specific), EC 1.3.1.0
   NADH + H+ + 14-methyl-trans-hexa-dec-2-enoyl-ACP => NAD + 14-methyl-hexa-decanoyl-ACP  (cytosol)
   Genes: SMCB_RS11125 and SMCB_RS06895

125. citrate hydroxymutase, EC 4.2.1.3
   Citrate <=> Isocitrate  (cytosol)
   Genes: SMCB_RS08120

126. DNA replication
   => DNA replication  (cytosol)
   Genes: SMCB_RS05575 and SMCB_RS08430 and SMCB_RS11385 and SMCB_RS01375 and SMCB_RS09805 and SMCB_RS07080 and SMCB_RS02300 and SMCB_RS00005 and SMCB_RS05695 and SMCB_RS03610 and SMCB_RS00010 and SMCB_RS04775 and SMCB_RS05620 and SMCB_RS00015 and SMCB_RS04600 and SMCB_RS11505 and SMCB_RS05230

127. rxn12008, EC 2.5.1.-
   Isopentenyldiphosphate + all-trans-Heptaprenyl diphosphate => PPi + H+ + Farnesylfarnesylgeraniol  (cytosol)
   Genes: SMCB_RS09885

128. aminopeptidase, EC 3.4.13.18
   H2O + gly-asp-L <=> Glycine + L-Aspartate  (cytosol)
   Genes: SMCB_RS05565 or SMCB_RS01490 or SMCB_RS05215

129. Gly-Phe aminopeptidase, EC 3.4.11.2
   H2O + Gly-Phe <=> Glycine + L-Phenylalanine  (cytosol)
   Genes: SMCB_RS05565 or SMCB_RS01490 or SMCB_RS05215

130. aminopeptidase, EC 3.4.13.18
   H2O + L-alanylglycine <=> Glycine + L-Alanine  (cytosol)
   Genes: SMCB_RS05565 or SMCB_RS01490 or SMCB_RS05215

131. Gly-Try aminopeptidase, EC 3.4.11.2
   H2O + Gly-Tyr <=> Glycine + L-Tyrosine  (cytosol)
   Genes: SMCB_RS05565 or SMCB_RS01490 or SMCB_RS05215

132. aminopeptidase, EC 3.4.13.18
   H2O + Gly-Gln <=> Glycine + L-Glutamine  (cytosol)
   Genes: SMCB_RS05565 or SMCB_RS01490 or SMCB_RS05215

133. Gly-Cys aminopeptidase, EC 3.4.11.2
   H2O + Gly-Cys <=> Glycine + L-Cysteine  (cytosol)
   Genes: SMCB_RS05565 or SMCB_RS01490 or SMCB_RS05215

134. methionyl aminopeptidase
   H2O + gly-glu-L <=> L-Glutamate + Glycine  (cytosol)
   Genes: SMCB_RS05565 or SMCB_RS01490 or SMCB_RS05215

135. 10-Formyltetrahydrofolate:L-glutamate ligase (ADP-forming), EC 6.3.2.12, 6.3.2.17
   ATP + L-Glutamate + 10-Formyltetrahydrofolate => ADP + Phosphate + H+ + 10-Formyl-THF-L-glutamate  (cytosol)
   Genes: SMCB_RS02610

136. methionyl aminopeptidase
   H2O + ala-L-glu-L <=> L-Glutamate + L-Alanine  (cytosol)
   Genes: SMCB_RS05565 or SMCB_RS01490 or SMCB_RS05215

137. 4-Hydroxy-L-glutamate:2-oxoglutarate aminotransferase, EC 2.6.1.23
   2-Oxoglutarate + 4-Hydroxy-L-glutamate <=> L-Glutamate + 4-Hydroxy-2-oxoglutarate  (cytosol)
   Genes: SMCB_RS06290 and SMCB_RS10805 and SMCB_RS01465 and SMCB_RS06385

138. methionyl aminopeptidase
   H2O + ala-L-Thr-L <=> L-Alanine + L-Threonine  (cytosol)
   Genes: SMCB_RS05565 or SMCB_RS01490 or SMCB_RS05215

139. aminopeptidase, EC 3.4.13.18
   H2O + Ala-Gln <=> L-Alanine + L-Glutamine  (cytosol)
   Genes: SMCB_RS05565 or SMCB_RS01490 or SMCB_RS05215

140. aminopeptidase, EC 3.4.13.18
   H2O + ala-L-asp-L <=> L-Alanine + L-Aspartate  (cytosol)
   Genes: SMCB_RS05565 or SMCB_RS01490 or SMCB_RS05215

141. aminopeptidase, EC 3.4.13.18
   H2O + Ala-His <=> L-Alanine + L-Histidine  (cytosol)
   Genes: SMCB_RS05565 or SMCB_RS01490 or SMCB_RS05215

142. methionyl aminopeptidase
   H2O + H+ + met-L-ala-L <=> L-Alanine + L-Methionine  (cytosol)
   Genes: SMCB_RS05565 or SMCB_RS01490 or SMCB_RS05215

143. aminopeptidase, EC 3.4.13.18
   H2O + Gly-Met <=> Glycine + L-Methionine  (cytosol)
   Genes: SMCB_RS05565 or SMCB_RS01490 or SMCB_RS05215

144. Gly-Leu aminopeptidase, EC 3.4.11.2
   H2O + Gly-Leu <=> Glycine + L-Leucine  (cytosol)
   Genes: SMCB_RS05565 or SMCB_RS01490 or SMCB_RS05215

145. methionyl aminopeptidase
   H2O + gly-asn-L <=> Glycine + L-Asparagine  (cytosol)
   Genes: SMCB_RS05565 or SMCB_RS01490 or SMCB_RS05215

146. NAD kinase (dTTP), EC 2.7.1.23
   NAD + TTP <=> NADP + H+ + dTDP  (cytosol)
   Genes: SMCB_RS04385

147. methionyl aminopeptidase
   H2O + gly-pro-L => Glycine + L-Proline  (cytosol)
   Genes: SMCB_RS05565 or SMCB_RS01490 or SMCB_RS05215

148. (S)-2-methylbutanoyl-CoA:oxygen 2,3-oxidoreductase, EC 1.3.99.2
   O2 + 2 2-Methylbutyryl-CoA <=> 2 H2O + 2 Tiglyl-CoA  (cytosol)
   Genes: SMCB_RS08665 or SMCB_RS08850

149. FACOAL150(anteiso), EC 6.2.1.3
   ATP + CoA + fa4 => PPi + AMP + fa4coa  (cytosol)
   Genes: SMCB_RS08935 and SMCB_RS10295 and SMCB_RS01005 and SMCB_RS11490

150. NCAIR synthetase and NCAIR mutase
   ATP + H2CO3 + AIR => ADP + Phosphate + H+ + 5'-Phosphoribosyl-4-carboxy-5-aminoimidazole  (cytosol)
   Genes: SMCB_RS11180 and SMCB_RS11185

151. 14-methyl-trans-pentadec-2-enoyl-ACP:NAD+ oxidoreductase (A-specific), EC 1.3.1.0
   NADH + H+ + 14-methyl-trans-pentadec-2-enoyl-ACP => NAD + 14-methyl-pentadecanoyl-ACP  (cytosol)
   Genes: SMCB_RS11125 and SMCB_RS06895

152. 4-amino-5-hydroxymethyl-2-methylpyrimidine synthetase
   H2O + AIR <=> 0.5 O2 + Phosphate + H+ + Glycolaldehyde + Toxopyrimidine  (cytosol)
   Genes: SMCB_RS05245

153. Acetyl-CoA:carbon-dioxide ligase (ADP-forming), EC 6.4.1.2
   Acetyl-CoA + Carboxybiotin-carboxyl-carrier protein => Malonyl-CoA + Holo-[carboxylase]  (cytosol)
   Genes: SMCB_RS08295 and SMCB_RS05830

154. 10-methyl-trans-undec-2-enoyl-ACP:NAD+ oxidoreductase (A-specific), EC 1.3.1.0
   NADH + H+ + 10-methyl-trans-undec-2-enoyl-ACP => NAD + 10-methyl-undecanoyl-ACP  (cytosol)
   Genes: SMCB_RS11125 and SMCB_RS06895

155. 10-methyl-undecanoyl-ACP:malonyl-[acyl-carrier-protein] C-acyltransferase (decarboxylating), EC 2.3.1.0
   Malonyl-acyl-carrierprotein- + 10-methyl-undecanoyl-ACP => CO2 + ACP + 12-methyl-3-oxo-tridecanoyl-ACP  (cytosol)
   Genes: SMCB_RS08370 and SMCB_RS08390

156. 12-methyl-3-oxo-tridecanoyl-ACP:NADP+ oxidoreductase, EC 1.1.1.0
   NADPH + H+ + 12-methyl-3-oxo-tridecanoyl-ACP <=> NADP + 12-methyl-3-hydroxy-tridecanoyl-ACP  (cytosol)
   Genes: SMCB_RS06230 and SMCB_RS07495 and SMCB_RS08380 and SMCB_RS06670 and SMCB_RS08730

157. 6-methyl-trans-hept-2-enoyl-ACP:NAD+ oxidoreductase (A-specific), EC 1.3.1.0
   NADH + H+ + 6-methyl-trans-hept-2-enoyl-ACP => NAD + 6-methyl-heptanoyl-ACP  (cytosol)
   Genes: SMCB_RS11125 and SMCB_RS06895

158. 6-methyl-heptanoyl-ACP:malonyl-[acyl-carrier-protein] C-acyltransferase (decarboxylating), EC 2.3.1.0
   Malonyl-acyl-carrierprotein- + 6-methyl-heptanoyl-ACP => CO2 + ACP + 8-methyl-3-oxo-nonanoyl-ACP  (cytosol)
   Genes: SMCB_RS08370 and SMCB_RS08390

159. 8-methyl-3-oxo-nonanoyl-ACP:NADP+ oxidoreductase, EC 1.1.1.0
   NADPH + H+ + 8-methyl-3-oxo-nonanoyl-ACP <=> NADP + 8-methyl-3-hydroxy-nonanoyl-ACP  (cytosol)
   Genes: SMCB_RS06230 and SMCB_RS07495 and SMCB_RS08380 and SMCB_RS06670 and SMCB_RS08730

160. guanylate kinase (GMP:dATP)
   H+ + dATP + GMP <=> GDP + dADP  (cytosol)
   Genes: SMCB_RS05910

161. RNA transcription
   => RNA transcription  (cytosol)
   Genes: SMCB_RS08535 and SMCB_RS05295 and SMCB_RS04270 and SMCB_RS02180 and SMCB_RS00245 and SMCB_RS04140 and SMCB_RS09855 and SMCB_RS08325 and SMCB_RS09860

162. Ferrocytochrome-c:oxygen oxidoreductase, EC 1.7.2.1, 1.9.3.1
   O2 + 4 H+ + 4 Cytochrome c2+ <=> 2 H2O + 4 Cytochrome c3+  (cytosol)
   Genes: SMCB_RS06040 or SMCB_RS06050 or SMCB_RS06055

163. aldehyde dehydrogenase (aminoacetaldehyde, NAD)
   H2O + NAD + Aminoacetaldehyde => NADH + Glycine + 2 H+  (cytosol)
   Genes: SMCB_RS09500 and SMCB_RS08110 and SMCB_RS11040 and SMCB_RS00735

164. aminopeptidase, EC 3.4.13.18
   H2O + Ala-Leu => L-Alanine + L-Leucine  (cytosol)
   Genes: SMCB_RS05565 or SMCB_RS01490 or SMCB_RS05215

165. FACOAL170(anteiso), EC 6.2.1.3
   ATP + CoA + fa12 => PPi + AMP + fa12coa  (cytosol)
   Genes: SMCB_RS08935 and SMCB_RS11490 and SMCB_RS10295 and SMCB_RS01005

166. Protein biosynthesis
   => Protein biosynthesis  (cytosol)
   Genes: SMCB_RS00200 and SMCB_RS10625 and SMCB_RS07030 and SMCB_RS01550 and SMCB_RS08470 and SMCB_RS05995 and SMCB_RS05840 and SMCB_RS05980 and SMCB_RS08610 and SMCB_RS00185 and SMCB_RS10630 and SMCB_RS02225 and SMCB_RS08810 and SMCB_RS07025 and SMCB_RS00190 and SMCB_RS10595 and SMCB_RS05985 and SMCB_RS09870 and SMCB_RS10620 and SMCB_RS04275 and SMCB_RS08620 and SMCB_RS05730 and SMCB_RS10640 and SMCB_RS10610 and SMCB_RS11435 and SMCB_RS00215 and SMCB_RS06520 and SMCB_RS00170 and SMCB_RS00240 and SMCB_RS08915 and SMCB_RS10665 and SMCB_RS00205 and SMCB_RS05970 and SMCB_RS08400 and SMCB_RS09865 and SMCB_RS04830 and SMCB_RS09770 and SMCB_RS10615 and SMCB_RS07590 and SMCB_RS00180 and SMCB_RS02635 and SMCB_RS00195 and SMCB_RS00235 and SMCB_RS08690 and SMCB_RS01770 and SMCB_RS11925 and SMCB_RS07520 and SMCB_RS08815 and SMCB_RS08910 and SMCB_RS10660 and SMCB_RS00250 and SMCB_RS07040 and SMCB_RS09520 and SMCB_RS01570 and SMCB_RS00210 and SMCB_RS06620 and SMCB_RS06965 and SMCB_RS05825 and SMCB_RS00230 and SMCB_RS04260 and SMCB_RS02435 and SMCB_RS10635 and SMCB_RS10605 and SMCB_RS05635 and SMCB_RS10835 and SMCB_RS01575 and SMCB_RS05975 and SMCB_RS09875 and SMCB_RS01840 and SMCB_RS10600 and SMCB_RS00175 and SMCB_RS08615 and SMCB_RS10645 and SMCB_RS07595

167. acyl-CoA dehydrogenase (decanoyl-CoA)
   NADH + H+ + (2E)-Decenoyl-CoA => NAD + Decanoyl-CoA  (cytosol)
   Genes: SMCB_RS08665

168. ATP:D-fructose 6-phosphotransferase, EC 2.7.1.1, 2.7.1.4
   ATP + D-Fructose <=> ADP + H+ + D-fructose-6-phosphate  (cytosol)
   Genes: SMCB_RS05150

169. D-glucose-6-phosphate aldose-ketose-isomerase, EC 5.3.1.9
   D-glucose-6-phosphate <=> D-fructose-6-phosphate  (cytosol)
   Genes: SMCB_RS05175

170. 2-Acetolactate methylmutase, EC 5.4.99.3
   ALCTT <=> 2-Oxo-3-hydroxyisovalerate  (cytosol)
   Genes: SMCB_RS07410

171. 3-Oxooctodecanoyl-ACP:malonyl-[acyl-carrier-protein] C-acyltransferase (decarboxylating), EC 2.3.1.0
   hexadecanoyl-acp + Malonyl-acyl-carrierprotein- => CO2 + ACP + 3-Oxooctodecanoyl-ACP  (cytosol)
   Genes: SMCB_RS08370 and SMCB_RS08390

172. 3-Hydroxyoctodecanoyl-ACP:NADP+ oxidoreductase, EC 1.1.1.0
   NADPH + H+ + 3-Oxooctodecanoyl-ACP <=> NADP + 3-Hydroxyoctodecanoyl-ACP  (cytosol)
   Genes: SMCB_RS06230 and SMCB_RS07495 and SMCB_RS08380 and SMCB_RS06670 and SMCB_RS08730

173. trans-Octodec-2-enoyl-ACP hydro-lyase, EC 4.2.1.0
   3-Hydroxyoctodecanoyl-ACP => H2O + trans-Octodec-2-enoyl-ACP  (cytosol)

174. trans-Octodec-2-enoyl-ACP:NAD+ oxidoreductase (A-specific), EC 1.3.1.0
   NADH + H+ + trans-Octodec-2-enoyl-ACP => NAD + Octodecanoyl-ACP  (cytosol)
   Genes: SMCB_RS11125 and SMCB_RS06895

175. rxn04132
   H2O + 5-Hydroxyisourate => CO2 + H+ + (R)-Allantoin  (cytosol)

176. FACOAL140(ISO), EC 6.2.1.3
   ATP + CoA + fa1 => PPi + AMP + fa1coa  (cytosol)
   Genes: SMCB_RS08935 and SMCB_RS11490 and SMCB_RS10295 and SMCB_RS01005

177. 4-methyl-trans-pent-2-enoyl-ACP:NAD+ oxidoreductase (A-specific), EC 1.3.1.0
   NADH + H+ + 4-methyl-trans-pent-2-enoyl-ACP => NAD + 4-methyl-pentanoyl-ACP  (cytosol)
   Genes: SMCB_RS11125 and SMCB_RS06895

178. 4-methyl-pentanoyl-ACP:malonyl-[acyl-carrier-protein] C-acyltransferase (decarboxylating), EC 2.3.1.0
   Malonyl-acyl-carrierprotein- + 4-methyl-pentanoyl-ACP => CO2 + ACP + 6-methyl-3-oxo-heptanoyl-ACP  (cytosol)
   Genes: SMCB_RS08370 and SMCB_RS08390

179. 6-methyl-3-oxo-heptanoyl-ACP:NADP+ oxidoreductase, EC 1.1.1.0
   NADPH + H+ + 6-methyl-3-oxo-heptanoyl-ACP <=> NADP + 6-methyl-3-hydroxy-heptanoyl-ACP  (cytosol)
   Genes: SMCB_RS06230 and SMCB_RS07495 and SMCB_RS08380 and SMCB_RS06670 and SMCB_RS08730

180. 12-methyl-trans-tridec-2-enoyl-ACP:NAD+ oxidoreductase (A-specific), EC 1.3.1.0
   NADH + H+ + 12-methyl-trans-tridec-2-enoyl-ACP => NAD + 12-methyl-tridecanoyl-ACP  (cytosol)
   Genes: SMCB_RS11125 and SMCB_RS06895

181. 12-methyl-tridecanoyl-ACP:malonyl-[acyl-carrier-protein] C-acyltransferase (decarboxylating), EC 2.3.1.0
   Malonyl-acyl-carrierprotein- + 12-methyl-tridecanoyl-ACP => CO2 + ACP + 14-methyl-3-oxo-pentadecanoyl-ACP  (cytosol)
   Genes: SMCB_RS08370 and SMCB_RS08390

182. 14-methyl-3-oxo-pentadecanoyl-ACP:NADP+ oxidoreductase, EC 1.1.1.0
   NADPH + H+ + 14-methyl-3-oxo-pentadecanoyl-ACP <=> NADP + 14-methyl-3-hydroxy-pentadecanoyl-ACP  (cytosol)
   Genes: SMCB_RS06230 and SMCB_RS07495 and SMCB_RS08380 and SMCB_RS06670 and SMCB_RS08730

183. Glycerone phosphate phosphohydrolase (alkaline optimum), EC 3.1.3.1, 3.1.3.2
   H2O + Glycerone-phosphate => Phosphate + Glycerone  (cytosol)
   Genes: SMCB_RS01155 and SMCB_RS07915 and SMCB_RS08745

184. glycerol-3-phosphate: acyl-coa acyltransferase (16:0), EC 2.3.1.15
   H+ + Glycerol-3-phosphate + Palmitoyl-CoA => CoA + 1-hexadecanoyl-sn-glycerol 3-phosphate  (cytosol)
   Genes: SMCB_RS02570 and SMCB_RS08395

185. palmitoyl-1-acylglycerol-3-phosphate O-acyltransferase, EC 2.3.1.51
   Palmitoyl-CoA + 1-hexadecanoyl-sn-glycerol 3-phosphate => CoA + 1,2-dihexadecanoyl-sn-glycerol 3-phosphate  (cytosol)
   Genes: SMCB_RS07800

186. 4a-hydroxytetrahydrobiopterin hydro-lyase, EC 4.2.1.96
   4a-Hydroxytetrahydrobiopterin <=> H2O + Dihydrobiopterin  (cytosol)
   Genes: SMCB_RS11340

187. FACOAL170(ISO), EC 6.2.1.3
   ATP + CoA + fa11 => PPi + AMP + fa11coa  (cytosol)
   Genes: SMCB_RS08935 and SMCB_RS10295 and SMCB_RS01005 and SMCB_RS11490

188. FACOAL150(ISO), EC 6.2.1.3
   ATP + CoA + fa3 => PPi + AMP + fa3coa  (cytosol)
   Genes: SMCB_RS08935 and SMCB_RS11490 and SMCB_RS10295 and SMCB_RS01005

189. Dihydrolipoamide:NAD+ oxidoreductase, EC 1.8.1.4
   NAD + Dihydrolipoamide <=> NADH + H+ + Lipoamide  (cytosol)
   Genes: SMCB_RS05480

190. 8-methyl-trans-non-2-enoyl-ACP:NAD+ oxidoreductase (A-specific), EC 1.3.1.0
   NADH + H+ + 8-methyl-trans-non-2-enoyl-ACP => NAD + 8-methyl-nonanoyl-ACP  (cytosol)
   Genes: SMCB_RS11125 and SMCB_RS06895

191. 8-methyl-nonanoyl-ACP:malonyl-[acyl-carrier-protein] C-acyltransferase (decarboxylating), EC 2.3.1.0
   Malonyl-acyl-carrierprotein- + 8-methyl-nonanoyl-ACP => CO2 + ACP + 10-methyl-3-oxo-undecanoyl-ACP  (cytosol)
   Genes: SMCB_RS08370 and SMCB_RS08390

192. 10-methyl-3-oxo-undecanoyl-ACP:NADP+ oxidoreductase, EC 1.1.1.0
   NADPH + H+ + 10-methyl-3-oxo-undecanoyl-ACP <=> NADP + 10-methyl-3-hydroxy-undecanoyl-ACP  (cytosol)
   Genes: SMCB_RS06230 and SMCB_RS07495 and SMCB_RS08380 and SMCB_RS06670 and SMCB_RS08730

193. acyl-CoA dehydrogenase (dodecanoyl-CoA)
   NADH + H+ + (2E)-Dodecenoyl-CoA => NAD + Lauroyl-CoA  (cytosol)
   Genes: SMCB_RS08665

194. rxn04133
   H2O + 5-Hydroxyisourate => CO2 + H+ + Allantoin  (cytosol)

195. Cystathionine L-homocysteine-lyase (deaminating), EC 4.4.1.8
   H2O + Cystathionine => NH3 + Pyruvate + Homocysteine  (cytosol)
   Genes: SMCB_RS06775

196. 2-Acetolactate pyruvate-lyase (carboxylating), EC 2.2.1.6
   TPP + ALCTT <=> Pyruvate + 2-Hydroxyethyl-ThPP  (cytosol)
   Genes: SMCB_RS07415 and SMCB_RS07420

197. (S)-2-Aceto-2-hydroxybutanoate pyruvate-lyase (carboxylating), EC 2.2.1.6
   2-Oxobutyrate + 2-Hydroxyethyl-ThPP <=> TPP + 2-Aceto-2-hydroxybutanoate  (cytosol)
   Genes: SMCB_RS07415 and SMCB_RS07420

198. 2-Methylpropanoyl-CoA:oxygen 2,3-oxidoreductase, EC 1.3.99.2
   O2 + 2 Isobutyryl-CoA => 2 H2O + 2 Methacrylyl-CoA  (cytosol)
   Genes: SMCB_RS08850

199. menaquinone biosynthesis protein-related, EC 2.5.1.64, 4.1.1.71, 4.1.3.-
   2-Oxoglutarate + H+ + Isochorismate => CO2 + Pyruvate + SHCHC  (cytosol)

200. Adenosine 3',5'-bisphosphate 3'-phosphohydrolase, EC 3.1.3.7
   H2O + Adenosine 3-5-bisphosphate => Phosphate + AMP  (cytosol)

201. 2-octaprenyl-6-methoxyphenol hydroxylase
   O2 + 2-Octaprenyl-6-methoxyphenol => H2O + 2-Octaprenyl-6-methoxy-1,4-benzoquinone  (cytosol)

202. Methyltransferase, EC 2.1.1.-
   S-Adenosyl-L-methionine + Tetrahydropteroyltri-L-glutamate => S-Adenosyl-homocysteine + H+ + 5-Methyltetrahydropteroyltri-L-glutamate  (cytosol)
   Genes: SMCB_RS04065

203. peptide-methionine:thioredoxin-disulfide S-oxidoreductase, EC 1.8.4.12
   H2O + trdox + Peptide-L-methionine <=> trdrd + Peptide-L-methionine (R)-S-oxide  (cytosol)
   Genes: SMCB_RS05445

204. hydrogen peroxide reductase (thioredoxin), EC 1.11.1.-
   H2O2 + trdrd => 2 H2O + trdox  (cytosol)
   Genes: SMCB_RS05625

205. S-Adenosyl-L-methionine hydrolase, EC 3.3.1.2
   H+ + 5-Methylthioadenosine + L-Homoserine => H2O + S-Adenosyl-L-methionine  (cytosol)

206. Spermidine synthase
   S-Adenosyl-L-methionine + Putrescine => CO2 + 5-Methylthioadenosine + Spermidine  (cytosol)